Cell Envelope Biosynthesis in Paenibacillus catalpae CGMCC 1 10784
Subsystem of EMBL GEMs Paenibacillus catalpae CGMCC 1 10784, a genome-scale metabolic model of Paenibacillus catalpae CGMCC 1 10784. It holds 105 reactions and 55 genes.
The model file names no subsystems; reactions are grouped by the subsystem or pathway that their identifiers have in BiGG, VMH, KEGG or MetaCyc, so a group may be only a fragment of its pathway.

1. 3-oxoacyl-[acyl-carrier-protein] reductase (n-C4:0) (3OAR40), EC 1.1.1.100
   Acetoacetyl-ACP + H+ + NADPH <=> (3R)-3-Hydroxyacyl-[acyl-carrier protein] + NADP+  (cytosol)
   Genes: WP_091181730.1 or WP_091182156.1 or WP_091182487.1 or WP_091189420.1

2. 3-hydroxyacyl-[acyl-carrier-protein] dehydratase (n-C4:0) (3HAD40), EC 4.2.1.58
   (3R)-3-Hydroxyacyl-[acyl-carrier protein] => But-2-enoyl-[acyl-carrier protein] + H2O  (cytosol)

3. Enoyl-[acyl-carrier-protein] reductase (NADH) (n-C4:0) (EAR40x), EC 2.3.1.-
   But-2-enoyl-[acyl-carrier protein] + H+ + NADH => Butyryl-ACP (n-C4:0ACP) + NAD+  (cytosol)

4. 3-oxoacyl-[acyl-carrier-protein] synthase (n-C6:0) (3OAS60), EC 2.3.1.86
   Butyryl-ACP (n-C4:0ACP) + H+ + Malonyl-[acyl-carrier protein] => 3-Oxohexanoyl-[acyl-carrier protein] + Acyl carrier protein + CO2  (cytosol)
   Genes: WP_091181502.1 or WP_091183479.1 or WP_091185070.1

5. 3-oxoacyl-[acyl-carrier-protein] reductase (n-C6:0) (3OAR60), EC 2.3.1.86
   3-Oxohexanoyl-[acyl-carrier protein] + H+ + NADPH <=> (R)-3-Hydroxyhexanoyl-[acyl-carrier protein] + NADP+  (cytosol)
   Genes: WP_091181730.1 or WP_091182156.1 or WP_091182487.1 or WP_091189420.1

6. 3-hydroxyacyl-[acyl-carrier-protein] dehydratase (n-C6:0) (3HAD60), EC 4.2.1.59
   (R)-3-Hydroxyhexanoyl-[acyl-carrier protein] => H2O + Trans-Hex-2-enoyl-[acyl-carrier protein]  (cytosol)

7. Enoyl-[acyl-carrier-protein] reductase (NADH) (n-C6:0) (EAR60x), EC 2.3.1.-
   H+ + NADH + Trans-Hex-2-enoyl-[acyl-carrier protein] => Hexanoyl-ACP (n-C6:0ACP) + NAD+  (cytosol)

8. 3-oxoacyl-[acyl-carrier-protein] synthase (n-C8:0) (3OAS80), EC 2.3.1.86
   H+ + Hexanoyl-ACP (n-C6:0ACP) + Malonyl-[acyl-carrier protein] => 3-Oxooctanoyl-[acyl-carrier protein] + Acyl carrier protein + CO2  (cytosol)
   Genes: WP_091181502.1 or WP_091183479.1 or WP_091185070.1

9. 3-oxoacyl-[acyl-carrier-protein] reductase (n-C8:0) (3OAR80), EC 2.3.1.86
   3-Oxooctanoyl-[acyl-carrier protein] + H+ + NADPH <=> (R)-3-Hydroxyoctanoyl-[acyl-carrier protein] + NADP+  (cytosol)
   Genes: WP_091181730.1 or WP_091182156.1 or WP_091182487.1 or WP_091189420.1

10. 3-hydroxyacyl-[acyl-carrier-protein] dehydratase (n-C8:0) (3HAD80), EC 4.2.1.59
   (R)-3-Hydroxyoctanoyl-[acyl-carrier protein] => H2O + Trans-Oct-2-enoyl-[acyl-carrier protein]  (cytosol)

11. Enoyl-[acyl-carrier-protein] reductase (NADH) (n-C8:0) (EAR80x), EC 2.3.1.-
   H+ + NADH + Trans-Oct-2-enoyl-[acyl-carrier protein] => NAD+ + Octanoyl-ACP (n-C8:0ACP)  (cytosol)

12. 3-oxoacyl-[acyl-carrier-protein] synthase (n-C10:0) (3OAS100), EC 2.3.1.86
   H+ + Malonyl-[acyl-carrier protein] + Octanoyl-ACP (n-C8:0ACP) => 3-Oxodecanoyl-[acyl-carrier protein] + Acyl carrier protein + CO2  (cytosol)
   Genes: WP_091181502.1 or WP_091183479.1 or WP_091185070.1

13. 3-oxoacyl-[acyl-carrier-protein] reductase (n-C10:0) (3OAR100), EC 2.3.1.86
   3-Oxodecanoyl-[acyl-carrier protein] + H+ + NADPH <=> (R)-3-Hydroxydecanoyl-[acyl-carrier protein] + NADP+  (cytosol)
   Genes: WP_091181730.1 or WP_091182156.1 or WP_091182487.1 or WP_091189420.1

14. 3-hydroxyacyl-[acyl-carrier-protein] dehydratase (n-C10:0) (3HAD100), EC 4.2.1.59
   (R)-3-Hydroxydecanoyl-[acyl-carrier protein] => H2O + Trans-Dec-2-enoyl-[acyl-carrier protein]  (cytosol)

15. Trans-2-decenoyl-ACP isomerase (T2DECAI)
   Trans-Dec-2-enoyl-[acyl-carrier protein] <=> Cis-dec-3-enoyl-[acyl-carrier protein] (n-C10:1)  (cytosol)

16. 3-oxoacyl-[acyl-carrier-protein] synthase (n-C12:1) (3OAS121), EC 2.3.1.41
   Cis-dec-3-enoyl-[acyl-carrier protein] (n-C10:1) + H+ + Malonyl-[acyl-carrier protein] => 3-oxo-cis-dodec-5-enoyl-[acyl-carrier protein] + Acyl carrier protein + CO2  (cytosol)
   Genes: WP_091181502.1 or WP_091183479.1

17. 3-oxoacyl-[acyl-carrier-protein] reductase (n-C12:1) (3OAR121), EC 1.1.1.100
   3-oxo-cis-dodec-5-enoyl-[acyl-carrier protein] + H+ + NADPH => (R)-3-hydroxy-cis-dodec-5-enoyl-[acyl-carrier protein] + NADP+  (cytosol)
   Genes: WP_091181730.1 or WP_091182156.1 or WP_091182487.1 or WP_091189420.1

18. 3-hydroxyacyl-[acyl-carrier-protein] dehydratase (n-C12:1) (3HAD121), EC 4.2.1.61
   (R)-3-hydroxy-cis-dodec-5-enoyl-[acyl-carrier protein] => H2O + Trans-3-cis-5-dodecenoyl-[acyl-carrier protein]  (cytosol)

19. Enoyl-[acyl-carrier-protein] reductase (NADH) (n-C12:1) (EAR121x), EC 1.3.1.9
   H+ + NADH + Trans-3-cis-5-dodecenoyl-[acyl-carrier protein] => Cis-dodec-5-enoyl-[acyl-carrier protein] (n-C12:1) + NAD+  (cytosol)

20. 3-oxoacyl-[acyl-carrier-protein] synthase (n-C14:1) (3OAS141), EC 2.3.1.41
   Cis-dodec-5-enoyl-[acyl-carrier protein] (n-C12:1) + H+ + Malonyl-[acyl-carrier protein] => 3-oxo-cis-myristol-7-eoyl-[acyl-carrier protein] + Acyl carrier protein + CO2  (cytosol)
   Genes: WP_091181502.1 or WP_091183479.1

21. 3-oxoacyl-[acyl-carrier-protein] reductase (n-C14:1) (3OAR141), EC 1.1.1.100
   3-oxo-cis-myristol-7-eoyl-[acyl-carrier protein] + H+ + NADPH => (R)-3-hydroxy-cis-myristol-7-eoyl-[acyl-carrier protein] + NADP+  (cytosol)
   Genes: WP_091181730.1 or WP_091182156.1 or WP_091182487.1 or WP_091189420.1

22. 3-hydroxyacyl-[acyl-carrier-protein] dehydratase (n-C14:1) (3HAD141), EC 4.2.1.61
   (R)-3-hydroxy-cis-myristol-7-eoyl-[acyl-carrier protein] => H2O + Trans-3-cis-7-myristoleoyl-[acyl-carrier protein]  (cytosol)

23. Enoyl-[acyl-carrier-protein] reductase (NADH) (n-C14:1) (EAR141x), EC 1.3.1.9
   H+ + NADH + Trans-3-cis-7-myristoleoyl-[acyl-carrier protein] => NAD+ + Cis-tetradec-7-enoyl-[acyl-carrier protein] (n-C14:1)  (cytosol)

24. 3-oxoacyl-[acyl-carrier-protein] synthase (n-C16:1) (3OAS161), EC 2.3.1.41
   H+ + Malonyl-[acyl-carrier protein] + Cis-tetradec-7-enoyl-[acyl-carrier protein] (n-C14:1) => 3-oxo-cis-palm-9-eoyl-[acyl-carrier protein] + Acyl carrier protein + CO2  (cytosol)
   Genes: WP_091181502.1 or WP_091183479.1

25. 3-oxoacyl-[acyl-carrier-protein] reductase (n-C16:1) (3OAR161), EC 1.1.1.100
   3-oxo-cis-palm-9-eoyl-[acyl-carrier protein] + H+ + NADPH => (R)-3-hydroxy-cis-palm-9-eoyl-[acyl-carrier protein] + NADP+  (cytosol)
   Genes: WP_091181730.1 or WP_091182156.1 or WP_091182487.1 or WP_091189420.1

26. 3-hydroxyacyl-[acyl-carrier-protein] dehydratase (n-C16:1) (3HAD161), EC 4.2.1.61
   (R)-3-hydroxy-cis-palm-9-eoyl-[acyl-carrier protein] => H2O + Trans-3-cis-9-palmitoleoyl-[acyl-carrier protein]  (cytosol)

27. Enoyl-[acyl-carrier-protein] reductase (NADH) (n-C16:1) (EAR161x), EC 1.3.1.9
   H+ + NADH + Trans-3-cis-9-palmitoleoyl-[acyl-carrier protein] => Cis-hexadec-9-enoyl-[acyl-carrier protein] (n-C16:1) + NAD+  (cytosol)

28. 3-oxoacyl-[acyl-carrier-protein] synthase (n-C18:1) (3OAS181), EC 2.3.1.179
   H+ + Cis-hexadec-9-enoyl-[acyl-carrier protein] (n-C16:1) + Malonyl-[acyl-carrier protein] => 3-oxo-cis-vacc-11-enoyl-[acyl-carrier protein] + Acyl carrier protein + CO2  (cytosol)
   Genes: WP_091181502.1 or WP_091183479.1 or WP_091185070.1

29. 3-oxoacyl-[acyl-carrier-protein] reductase (n-C18:1) (3OAR181), EC 1.1.1.100
   3-oxo-cis-vacc-11-enoyl-[acyl-carrier protein] + H+ + NADPH => (R)-3-hydroxy-cis-vacc-11-enoyl-[acyl-carrier protein] + NADP+  (cytosol)
   Genes: WP_091181730.1 or WP_091182156.1 or WP_091182487.1 or WP_091189420.1

30. 3-hydroxyacyl-[acyl-carrier-protein] dehydratase (n-C18:1) (3HAD181), EC 4.2.1.61
   (R)-3-hydroxy-cis-vacc-11-enoyl-[acyl-carrier protein] => H2O + Trans-3-cis-11-vacceoyl-[acyl-carrier protein]  (cytosol)

31. Enoyl-[acyl-carrier-protein] reductase (NADH) (n-C18:1) (EAR181x), EC 1.3.1.9
   H+ + NADH + Trans-3-cis-11-vacceoyl-[acyl-carrier protein] => NAD+ + Cis-octadec-11-enoyl-[acyl-carrier protein] (n-C18:1)  (cytosol)

32. Acyl-[acyl-carrier-protein] synthetase (n-C14:0) (AACPS1), EC 6.2.1.20
   Acyl carrier protein + ATP + Tetradecanoate (n-C14:0) => AMP + Myristoyl-ACP (n-C14:0ACP) + Diphosphate  (cytosol)
   Genes: WP_091184622.1

33. 3-oxoacyl-[acyl-carrier-protein] synthase (n-C16:0) (3OAS160), EC 2.3.1.86
   H+ + Malonyl-[acyl-carrier protein] + Myristoyl-ACP (n-C14:0ACP) => 3-Oxohexadecanoyl-[acyl-carrier protein] + Acyl carrier protein + CO2  (cytosol)
   Genes: WP_091181502.1 or WP_091183479.1 or WP_091185070.1

34. 3-oxoacyl-[acyl-carrier-protein] reductase (n-C16:0) (3OAR160), EC 2.3.1.86
   3-Oxohexadecanoyl-[acyl-carrier protein] + H+ + NADPH <=> R-3-hydroxypalmitoyl-[acyl-carrier protein] + NADP+  (cytosol)
   Genes: WP_091181730.1 or WP_091182156.1 or WP_091182487.1 or WP_091189420.1

35. 3-hydroxyacyl-[acyl-carrier-protein] dehydratase (n-C16:0) (3HAD160), EC 4.2.1.59
   R-3-hydroxypalmitoyl-[acyl-carrier protein] => H2O + Trans-Hexadec-2-enoyl-[acyl-carrier protein]  (cytosol)

36. Enoyl-[acyl-carrier-protein] reductase (NADH) (n-C16:0) (EAR160x), EC 1.3.1.9
   H+ + NADH + Trans-Hexadec-2-enoyl-[acyl-carrier protein] => NAD+ + Palmitoyl-ACP (n-C16:0ACP)  (cytosol)

37. 3-oxoacyl-[acyl-carrier-protein] synthase (n-C18:0) (3OAS180), EC 2.3.1.41
   H+ + Malonyl-[acyl-carrier protein] + Palmitoyl-ACP (n-C16:0ACP) => 3-Oxooctadecanoyl-[acyl-carrier protein] + Acyl carrier protein + CO2  (cytosol)
   Genes: WP_091181502.1 or WP_091183479.1 or WP_091185070.1

38. 3-oxoacyl-[acyl-carrier-protein] reductase (n-C18:0) (3OAR180), EC 1.1.1.100
   3-Oxooctadecanoyl-[acyl-carrier protein] + H+ + NADPH <=> (R)-3-Hydroxyoctadecanoyl-[acyl-carrier protein] + NADP+  (cytosol)
   Genes: WP_091181730.1 or WP_091182156.1 or WP_091182487.1 or WP_091189420.1

39. 3-hydroxyacyl-[acyl-carrier-protein] dehydratase (n-C18:0) (3HAD180), EC 4.2.1.61
   (R)-3-Hydroxyoctadecanoyl-[acyl-carrier protein] => H2O + Trans-octadec-2-enoyl-[acyl-carrier protein]  (cytosol)

40. Enoyl-[acyl-carrier-protein] reductase (NADH) (n-C18:0) (EAR180x), EC 1.3.1.9
   H+ + NADH + Trans-octadec-2-enoyl-[acyl-carrier protein] => NAD+ + Octadecanoyl-ACP (n-C18:0ACP)  (cytosol)

41. Acyl-[acyl-carrier-protein] synthetase  (n-C14:1) (AACPS2), EC 6.2.1.20
   Acyl carrier protein + ATP + Tetradecenoate (n-C14:1) => AMP + Diphosphate + Cis-tetradec-7-enoyl-[acyl-carrier protein] (n-C14:1)  (cytosol)
   Genes: WP_091184622.1

42. Acyl-[acyl-carrier-protein] synthetase  (n-C16:0) (AACPS3), EC 6.2.1.20
   Acyl carrier protein + ATP + Hexadecanoate (n-C16:0) => AMP + Palmitoyl-ACP (n-C16:0ACP) + Diphosphate  (cytosol)
   Genes: WP_091184622.1

43. Acyl-[acyl-carrier-protein] synthetase  (n-C16:1) (AACPS4)
   Acyl carrier protein + ATP + Hexadecenoate (n-C16:1) => AMP + Cis-hexadec-9-enoyl-[acyl-carrier protein] (n-C16:1) + Diphosphate  (cytosol)
   Genes: WP_091184622.1

44. Acyl-[acyl-carrier-protein] synthetase  (n-C18:1) (AACPS5)
   Acyl carrier protein + ATP + Octadecenoate (n-C18:1) => AMP + Cis-octadec-11-enoyl-[acyl-carrier protein] (n-C18:1) + Diphosphate  (cytosol)
   Genes: WP_091184622.1

45. Acyl-[acyl-carrier-protein] synthetase  (n-C18:0) (AACPS6), EC 6.2.1.20
   Acyl carrier protein + ATP + Octadecanoate (n-C18:0) => AMP + Octadecanoyl-ACP (n-C18:0ACP) + Diphosphate  (cytosol)
   Genes: WP_091184622.1

46. Acyl-[acyl-carrier-protein] synthetase  (n-C12:0) (AACPS7), EC 6.2.1.
   Acyl carrier protein + ATP + Dodecanoate (n-C12:0) => AMP + Dodecanoyl-ACP (n-C12:0ACP) + Diphosphate  (cytosol)
   Genes: WP_091184622.1

47. 3-oxoacyl-[acyl-carrier-protein] synthase (n-C14:0) (3OAS140), EC 2.3.1.86
   Dodecanoyl-ACP (n-C12:0ACP) + H+ + Malonyl-[acyl-carrier protein] => 3-Oxotetradecanoyl-[acyl-carrier protein] + Acyl carrier protein + CO2  (cytosol)
   Genes: WP_091181502.1 or WP_091183479.1 or WP_091185070.1

48. 3-oxoacyl-[acyl-carrier-protein] reductase (n-C14:0) (3OAR140), EC 2.3.1.86
   3-Oxotetradecanoyl-[acyl-carrier protein] + H+ + NADPH <=> (R)-3-Hydroxytetradecanoyl-[acyl-carrier protein] + NADP+  (cytosol)
   Genes: WP_091181730.1 or WP_091182156.1 or WP_091182487.1 or WP_091189420.1

49. Acyl-[acyl-carrier-protein] synthetase  (n-C8:0) (AACPS9), EC 6.2.1.
   Acyl carrier protein + ATP + Octanoate (n-C8:0) => AMP + Octanoyl-ACP (n-C8:0ACP) + Diphosphate  (cytosol)
   Genes: WP_091184622.1

50. 3-oxoacyl-[acyl-carrier-protein] synthase (n-C12:0) (3OAS120), EC 2.3.1.86
   Decanoyl-ACP (n-C10:0ACP) + H+ + Malonyl-[acyl-carrier protein] => 3-Oxododecanoyl-[acyl-carrier protein] + Acyl carrier protein + CO2  (cytosol)
   Genes: WP_091181502.1 or WP_091183479.1 or WP_091185070.1

51. 3-oxoacyl-[acyl-carrier-protein] reductase (n-C12:0) (3OAR120), EC 2.3.1.86
   3-Oxododecanoyl-[acyl-carrier protein] + H+ + NADPH <=> (R)-3-Hydroxydodecanoyl-[acyl-carrier protein] + NADP+  (cytosol)
   Genes: WP_091181730.1 or WP_091182156.1 or WP_091182487.1 or WP_091189420.1

52. D-alanine-D-alanine ligase (reversible) (ALAALAr), EC 6.3.2.4
   2 D-Alanine + ATP <=> ADP + D-Alanyl-D-alanine + H+ + Phosphate  (cytosol)
   Genes: WP_091181250.1 or WP_091186202.1 or WP_091188151.1

53. UDP-N-acetylmuramoyl-L-alanyl-D-glutamyl-meso-2,6-diaminopimeloyl-D-alanyl-D-alanine synthetase (UGMDDS), EC 6.3.2.10
   D-Alanyl-D-alanine + ATP + UDP-N-acetylmuramoyl-L-alanyl-D-gamma-glutamyl-meso-2,6-diaminopimelate => ADP + H+ + Phosphate + UDP-N-acetylmuramoyl-L-alanyl-D-glutamyl-meso-2,6-diaminopimeloyl-D-alanyl-D-alanine  (cytosol)
   Genes: WP_091180746.1

54. Phospho-N-acetylmuramoyl-pentapeptide-transferase (meso-2,6-diaminopimelate) (PAPPT3), EC 2.7.8.13
   Undecaprenyl phosphate + UDP-N-acetylmuramoyl-L-alanyl-D-glutamyl-meso-2,6-diaminopimeloyl-D-alanyl-D-alanine => Undecaprenyl-diphospho-N-acetylmuramoyl-L-alanyl-D-glutamyl-meso-2,6-diaminopimeloyl-D-alanyl-D-alanine + UMP  (cytosol)
   Genes: WP_091180749.1

55. UDP-N-acetylglucosamine-N-acetylmuramyl-(pentapeptide)pyrophosphoryl-undecaprenol N-acetylglucosamine transferase (UAGPT3), EC 2.4.1.227
   UDP-N-acetyl-D-glucosamine + Undecaprenyl-diphospho-N-acetylmuramoyl-L-alanyl-D-glutamyl-meso-2,6-diaminopimeloyl-D-alanyl-D-alanine => H+ + Undecaprenyl-diphospho-N-acetylmuramoyl-(N-acetylglucosamine)-L-ala-D-glu-meso-2,6-diaminopimeloyl-D-ala-D-ala + UDP  (cytosol)
   Genes: WP_091184974.1 or WP_091186204.1

56. PBP substrate translocator (UAAGMDt)
   Undecaprenyl-diphospho-N-acetylmuramoyl-(N-acetylglucosamine)-L-ala-D-glu-meso-2,6-diaminopimeloyl-D-ala-D-ala [cytosol] <=> Undecaprenyl-diphospho-N-acetylmuramoyl-(N-acetylglucosamine)-L-ala-D-glu-meso-2,6-diaminopimeloyl-D-ala-D-ala [extracellular space]

57. Murein polymerizing transglycosylase 2 (three linked units) (MPTG2ex)
   Two linked disacharide pentapeptide murein units (uncrosslinked, middle of chain) + Undecaprenyl-diphospho-N-acetylmuramoyl-(N-acetylglucosamine)-L-ala-D-glu-meso-2,6-diaminopimeloyl-D-ala-D-ala => H+ + Three linked disacharide pentapeptide murein units (uncrosslinked, middle of chain) + Undecaprenyl diphosphate  (extracellular space)
   Genes: WP_091182959.1

58. Murein crosslinking transpeptidase 1A:(A2pm->D-ala) (periplasm) (MCTP2Aex)
   Three linked disacharide pentapeptide murein units (uncrosslinked, middle of chain) => 2 D-Alanine + Three disacharide linked murein units (pentapeptide crosslinked tetrapeptide (A2pm->D-ala) tetrapeptide corsslinked tetrapeptide (A2pm->D-ala)) (middle of chain)  (extracellular space)
   Genes: WP_091182959.1

59. Murein D,D-carboxypeptidase (murein5px4px4p) (periplasm) (MDDCP2ex), EC 3.4.16.4
   H2O + Three disacharide linked murein units (pentapeptide crosslinked tetrapeptide (A2pm->D-ala) tetrapeptide corsslinked tetrapeptide (A2pm->D-ala)) (middle of chain) => D-Alanine + Three disacharide linked murein units (tetrapeptide crosslinked tetrapeptide (A2pm->D-ala) & tetrapeptide corsslinked tetrapeptide (A2pm->D-ala)) (middle of chain)  (extracellular space)
   Genes: WP_091188950.1

60. Murein polymerizing transglycosylase (MPTGex)
   2 Undecaprenyl-diphospho-N-acetylmuramoyl-(N-acetylglucosamine)-L-ala-D-glu-meso-2,6-diaminopimeloyl-D-ala-D-ala => 2 H+ + Two linked disacharide pentapeptide murein units (uncrosslinked, middle of chain) + 2 Undecaprenyl diphosphate  (extracellular space)
   Genes: WP_091182959.1

61. Murein crosslinking transpeptidase 1A:(A2pm->D-ala) (periplasm) (MCTP1Aex)
   Two linked disacharide pentapeptide murein units (uncrosslinked, middle of chain) => D-Alanine + Two disacharide linked murein units, pentapeptide crosslinked tetrapeptide (A2pm->D-ala) (middle of chain)  (extracellular space)
   Genes: WP_091182959.1

62. Murein D,D-carboxypeptidase (murein5px4p) (periplasm) (MDDCP1ex), EC 3.4.16.4
   H2O + Two disacharide linked murein units, pentapeptide crosslinked tetrapeptide (A2pm->D-ala) (middle of chain) => D-Alanine + Two disacharide linked murein units, tetrapeptide corsslinked tetrapeptide (A2pm->D-ala) (middle of chain)  (extracellular space)
   Genes: WP_091188950.1

63. Murein crosslinking transpeptidase 1B:(A2pm->A2pm) (periplasm) (MCTP1Bex)
   Two linked disacharide pentapeptide murein units (uncrosslinked, middle of chain) => D-Alanyl-D-alanine + Two disacharide linked murein units, pentapeptide corsslinked tripeptide (A2pm->A2pm) (middle of chain)  (extracellular space)
   Genes: WP_091182959.1

64. Murein D,D-carboxypeptidase (murein5p5p) (periplasm) (MDDCP3ex), EC 3.4.16.4
   H2O + Two linked disacharide pentapeptide murein units (uncrosslinked, middle of chain) => D-Alanine + Two linked disacharide pentapeptide and tetrapeptide murein units (uncrosslinked, middle of chain)  (extracellular space)
   Genes: WP_091188950.1

65. Murein D,D-carboxypeptidase (murein5p4p) (periplasm) (MDDCP4ex), EC 3.4.16.4
   H2O + Two linked disacharide pentapeptide and tetrapeptide murein units (uncrosslinked, middle of chain) => D-Alanine + Two linked disacharide tetrapeptide murein units (uncrosslinked, middle of chain)  (extracellular space)
   Genes: WP_091188950.1

66. Ethanolamine ammonia-lyase (ETHAAL), EC 4.3.1.7
   Ethanolamine => Acetaldehyde + Ammonium  (cytosol)

67. Fatty-acid-CoA thioesterase (octanoate) (FACOAE80)
   H2O + Octanoyl-CoA (n-C8:0CoA) => CoA + H+ + Octanoate (n-C8:0)  (cytosol)

68. Fatty-acid-CoA ligase (dodecanoate transport via vectoral Co-A coupling) (FACOAL120t2pp)
   ATP [cytosol] + CoA [cytosol] + Dodecanoate (n-C12:0) [periplasm] + H+ [periplasm] => AMP [cytosol] + Dodecanoyl-CoA (n-C12:0CoA) [cytosol] + H+ [cytosol] + Diphosphate [cytosol]
   Genes: WP_091188358.1

69. Fatty-acid-CoA thioesterase (dodecanoate) (FACOAE120), EC 3.1.2.2
   Dodecanoyl-CoA (n-C12:0CoA) + H2O => CoA + Dodecanoate (n-C12:0) + H+  (cytosol)

70. Fatty-acid-CoA ligase (tetradecanoate transport via vectoral Co-A coupling) (FACOAL140t2pp)
   ATP [cytosol] + CoA [cytosol] + H+ [periplasm] + Tetradecanoate (n-C14:0) [periplasm] => AMP [cytosol] + H+ [cytosol] + Diphosphate [cytosol] + Tetradecanoyl-CoA (n-C14:0CoA) [cytosol]
   Genes: WP_091188358.1

71. Fatty-acid-CoA thioesterase (tetradecanoate) (FACOAE140), EC 3.1.2.2
   H2O + Tetradecanoyl-CoA (n-C14:0CoA) => CoA + H+ + Tetradecanoate (n-C14:0)  (cytosol)
   Genes: WP_091189232.1

72. Fatty-acid-CoA ligase (tetradecenoate transport via vectoral Co-A coupling) (FACOAL141t2pp)
   ATP [cytosol] + CoA [cytosol] + H+ [periplasm] + Tetradecenoate (n-C14:1) [periplasm] => AMP [cytosol] + H+ [cytosol] + Diphosphate [cytosol] + Tetradecenoyl-CoA (n-C14:1CoA) [cytosol]
   Genes: WP_091188358.1

73. Fatty-acid-CoA thioesterase (tetradecenoate) (FACOAE141)
   H2O + Tetradecenoyl-CoA (n-C14:1CoA) => CoA + H+ + Tetradecenoate (n-C14:1)  (cytosol)

74. Fatty-acid-CoA ligase (hexadecanoate transport via vectoral Co-A coupling) (FACOAL160t2pp)
   ATP [cytosol] + CoA [cytosol] + H+ [periplasm] + Hexadecanoate (n-C16:0) [periplasm] => AMP [cytosol] + H+ [cytosol] + Palmitoyl-CoA (n-C16:0CoA) [cytosol] + Diphosphate [cytosol]
   Genes: WP_091188358.1

75. Fatty-acid-CoA thioesterase (hexadecanoate) (FACOAE160), EC 3.1.2.22
   H2O + Palmitoyl-CoA (n-C16:0CoA) => CoA + H+ + Hexadecanoate (n-C16:0)  (cytosol)
   Genes: WP_091189232.1

76. Fatty-acid-CoA ligase (hexadecenoate transport via vectoral Co-A coupling) (FACOAL161t2pp)
   ATP [cytosol] + CoA [cytosol] + H+ [periplasm] + Hexadecenoate (n-C16:1) [periplasm] => AMP [cytosol] + H+ [cytosol] + Hexadecenoyl-CoA (n-C16:1CoA) [cytosol] + Diphosphate [cytosol]
   Genes: WP_091188358.1

77. Fatty-acid-CoA thioesterase (hexadecenoate) (FACOAE161)
   H2O + Hexadecenoyl-CoA (n-C16:1CoA) => CoA + H+ + Hexadecenoate (n-C16:1)  (cytosol)
   Genes: WP_091189232.1

78. Fatty-acid-CoA ligase (octadecanoate transport via vectoral Co-A coupling) (FACOAL180t2pp)
   ATP [cytosol] + CoA [cytosol] + H+ [periplasm] + Octadecanoate (n-C18:0) [periplasm] => AMP [cytosol] + H+ [cytosol] + Diphosphate [cytosol] + Stearoyl-CoA (n-C18:0CoA) [cytosol]
   Genes: WP_091188358.1

79. Fatty-acid-CoA thioesterase (octadecanoate) (FACOAE180), EC 3.1.2.2
   H2O + Stearoyl-CoA (n-C18:0CoA) => CoA + H+ + Octadecanoate (n-C18:0)  (cytosol)

80. Fatty-acid-CoA ligase (octadecenoate transport via vectoral Co-A coupling) (FACOAL181t2pp)
   ATP [cytosol] + CoA [cytosol] + H+ [periplasm] + Octadecenoate (n-C18:1) [periplasm] => AMP [cytosol] + H+ [cytosol] + Octadecenoyl-CoA (n-C18:1CoA) [cytosol] + Diphosphate [cytosol]
   Genes: WP_091188358.1

81. Fatty-acid-CoA thioesterase (octadecenoate) (FACOAE181)
   H2O + Octadecenoyl-CoA (n-C18:1CoA) => CoA + H+ + Octadecenoate (n-C18:1)  (cytosol)

82. Glucosamine-1-phosphate N-acetyltransferase (G1PACT), EC 2.3.1.157
   Acetyl-CoA + D-Glucosamine 1-phosphate => N-Acetyl-D-glucosamine 1-phosphate + CoA + H+  (cytosol)
   Genes: WP_091190519.1

83. UDP-N-acetylglucosamine diphosphorylase (UAGDP), EC 2.7.7.23
   N-Acetyl-D-glucosamine 1-phosphate + H+ + UTP => Diphosphate + UDP-N-acetyl-D-glucosamine  (cytosol)
   Genes: WP_091190519.1

84. UDP-N-acetylglucosamine 1-carboxyvinyltransferase (UAGCVT), EC 2.5.1.7
   Phosphoenolpyruvate + UDP-N-acetyl-D-glucosamine => Phosphate + UDP-N-acetyl-3-O-(1-carboxyvinyl)-D-glucosamine  (cytosol)
   Genes: WP_091180757.1 or WP_091182613.1 or WP_091189954.1 or WP_091190795.1

85. UDP-N-acetylenolpyruvoylglucosamine reductase (UAPGR), EC 1.3.1.98
   H+ + NADPH + UDP-N-acetyl-3-O-(1-carboxyvinyl)-D-glucosamine => NADP+ + UDP-N-acetylmuramate  (cytosol)
   Genes: WP_091180755.1

86. UDP-N-acetylmuramoyl-L-alanine synthetase (UAMAS), EC 6.3.2.8
   L-Alanine + ATP + UDP-N-acetylmuramate => ADP + H+ + Phosphate + UDP-N-acetylmuramoyl-L-alanine  (cytosol)
   Genes: WP_091185958.1

87. UDP-N-acetylmuramoyl-L-alanyl-D-glutamate synthetase (UAMAGS), EC 6.3.2.9
   ATP + D-Glutamate + UDP-N-acetylmuramoyl-L-alanine => ADP + H+ + Phosphate + UDP-N-acetylmuramoyl-L-alanyl-D-glutamate  (cytosol)
   Genes: WP_091180751.1

88. UDP-N-acetylmuramoyl-L-alanyl-D-glutamyl-meso-2,6-diaminopimelate synthetase (UAAGDS), EC 6.3.2.13
   Meso-2,6-Diaminoheptanedioate + ATP + UDP-N-acetylmuramoyl-L-alanyl-D-glutamate => ADP + H+ + Phosphate + UDP-N-acetylmuramoyl-L-alanyl-D-gamma-glutamyl-meso-2,6-diaminopimelate  (cytosol)
   Genes: WP_091180743.1

89. Alpha-D-glucose cytidylyltransferase (G1PCTYT), EC 2.7.7.33
   CTP + D-Glucose 1-phosphate + H+ <=> Diphosphate + CDP-glucose  (cytosol)
   Genes: WP_091180850.1

90. CDP glucose 4 6 dehydratase (CDPGLC46DH), EC 4.2.1.45
   CDP-glucose => H2O + CDP-4-dehydro-6-deoxy-D-glucose  (cytosol)

91. CDP 4 dehydro 6 deoxyglucose reductase (CDP4D6DGLCRx)
   H+ + NADH + CDP-4-dehydro-6-deoxy-D-glucose => H2O + NAD+ + CDP-4-dehydro-3-6-dideoxy-D-glucose  (cytosol)

92. CDP abequose synthase (CDPABEQS)
   H+ + NADH + CDP-4-dehydro-3-6-dideoxy-D-glucose => NAD+ + CDP-abequose  (cytosol)

93. Glucose-1-phosphate thymidylyltransferase (G1PTT), EC 2.7.7.24
   DTTP + D-Glucose 1-phosphate + H+ => DTDPglucose + Diphosphate  (cytosol)
   Genes: WP_091180850.1 or WP_091185760.1

94. DTDPglucose 4,6-dehydratase (TDPGDH), EC 4.2.1.46
   DTDPglucose => DTDP-4-dehydro-6-deoxy-D-glucose + H2O  (cytosol)
   Genes: WP_091183158.1 or WP_091183426.1 or WP_091185013.1 or WP_091185762.1

95. DTDP-4-dehydrorhamnose 3,5-epimerase (TDPDRE), EC 5.1.3.13
   DTDP-4-dehydro-6-deoxy-D-glucose => DTDP-4-dehydro-6-deoxy-L-mannose  (cytosol)
   Genes: WP_091180845.1 or WP_091185010.1 or WP_091186319.1

96. DTDP-4-dehydrorhamnose reductase (TDPDRR), EC 1.1.1.133
   DTDP-4-dehydro-6-deoxy-L-mannose + H+ + NADPH => DTDP-L-rhamnose + NADP+  (cytosol)
   Genes: WP_091185764.1 or WP_091186266.1

97. UTP-glucose-1-phosphate uridylyltransferase (irreversible) (GALUi), EC 2.7.7.9
   D-Glucose 1-phosphate + H+ + UTP => Diphosphate + UDPglucose  (cytosol)
   Genes: WP_091186548.1 or WP_091188167.1 or WP_091188491.1 or WP_091189426.1

98. UDPglucose 6-dehydrogenase (UDPGD), EC 1.1.1.22
   H2O + 2 NAD+ + UDPglucose => 3 H+ + 2 NADH + UDP-D-glucuronate  (cytosol)
   Genes: WP_091188440.1 or WP_091188490.1 or WP_091190917.1

99. Glutamine-fructose-6-phosphate transaminase (GF6PTA), EC 2.6.1.16
   D-Fructose 6-phosphate + L-Glutamine => D-Glucosamine 6-phosphate + L-Glutamate  (cytosol)
   Genes: WP_091183648.1

100. Phosphoglucosamine mutase (PGAMT), EC 5.4.2.10
   D-Glucosamine 1-phosphate <=> D-Glucosamine 6-phosphate  (cytosol)
   Genes: WP_091183646.1

101. Glutamate racemase (GLUR), EC 5.1.1.3
   D-Glutamate <=> L-Glutamate  (cytosol)
   Genes: WP_091188280.1 or WP_091188722.1

102. Mannose-1-phosphate guanylyltransferase (GDP) (MAN1PT2), EC 2.7.7.22
   GDP + H+ + D-Mannose 1-phosphate => GDP-D-mannose + Phosphate  (cytosol)
   Genes: WP_091181453.1 or WP_091184996.1 or WP_091188442.1

103. Murein D,D-carboxypeptidase (murein5p3p) (periplasm) (MDDCP5ex), EC 3.4.16.4
   H2O + Two linked disacharide pentapeptide and tripeptide murein units (uncrosslinked, middle of chain) => D-Alanine + Two linked disacharide tetrapeptide and tripeptide murein units (uncrosslinked, middle of chain)  (extracellular space)
   Genes: WP_091188950.1

104. O-antigen Acetyl-Transferase (OACT)
   Acetyl-CoA + Undecaprenyl diphosphate galactose-rhamnose-mannose-abequose => CoA + Undecaprenyl diphosphate galactose-rhamnose-mannose-abequose-acetyl  (cytosol)

105. Undecaprenyl-diphosphatase (UDCPDP)
   H2O + Undecaprenyl diphosphate => H+ + Phosphate + Undecaprenyl phosphate  (cytosol)
   Genes: WP_091186655.1 or WP_091186759.1